A KEGG organism pathway
Organism: Silene latifolia (white campion) (Eukaryotes > Plants > Eudicots > Pink family)
The steps and any description are KEGG's general ones. This genome's genes are matched to them by orthology.
Only part of this genome's gene assignments is listed here.

Reactions
- (S)-2,3-Epoxysqualene <=> Cycloartenol (R03200, EC 5.4.99.8). Catalysed by cycloartenol synthase: 141643608.
- Cycloartenol => 24-Methylidenecycloartanol. Cycloartenol + S-Adenosyl-L-methionine <=> 24-Methylidenecycloartanol + S-Adenosyl-L-homocysteine (R07481, EC 2.1.1.41). Catalysed by sterol 24-C-methyltransferase: 141643245.
- Cycloeucalenol <=> Obtusifoliol (R03775, EC 5.5.1.9). Catalysed by cycloeucalenol cycloisomerase: 141652838.
- 4alpha-Methyl-5alpha-ergosta-8,14,24(28)-trien-3beta-ol => 4alpha-Methylfecosterol. 4alpha-Methyl-5alpha-ergosta-8,14,24(28)-trien-3beta-ol + NADPH + H+ <=> 4alpha-Methylfecosterol + NADP+ (R07483, EC 1.3.1.70). Catalysed by Delta14-sterol reductase: 141596543.
- 24-Methylenelophenol => 24-Ethylidenelophenol. S-Adenosyl-L-methionine + 24-Methylenelophenol <=> S-Adenosyl-L-homocysteine + 24-Ethylidenelophenol (R05776, EC 2.1.1.143). Catalysed by 24-methylenesterol C-methyltransferase: 141597045.
- trans,trans-Farnesyl diphosphate => Presqualene diphosphate. 2 trans,trans-Farnesyl diphosphate <=> Diphosphate + Presqualene diphosphate (R00702, EC 2.5.1.21). Catalysed by farnesyl-diphosphate farnesyltransferase: 141648470.
- Presqualene diphosphate => Squalene. Presqualene diphosphate + NADPH + H+ <=> Diphosphate + Squalene + NADP+ (R02872, EC 2.5.1.21). Catalysed by farnesyl-diphosphate farnesyltransferase: 141648470.
- 4,4-Dimethyl-5alpha-cholesta-8,14,24-trien-3beta-ol => 14-Demethyllanosterol. 14-Demethyllanosterol + NADP+ <=> 4,4-Dimethyl-5alpha-cholesta-8,14,24-trien-3beta-ol + NADPH + H+ (R05639, EC 1.3.1.70). Catalysed by Delta14-sterol reductase: 141596543.
- Zymosterol => Fecosterol. S-Adenosyl-L-methionine + Zymosterol <=> S-Adenosyl-L-homocysteine + Fecosterol (R04427, EC 2.1.1.41). Catalysed by sterol 24-C-methyltransferase: 141643245.

This pathway is Steroid biosynthesis - Silene latifolia (white campion).
KEGG pathway slaf00100
Class: Metabolism > Lipid metabolism

Modules complete in this genome
- Phytosterol biosynthesis, squalene 2,3-epoxide => campesterol/sitosterol (M00917)
